A KEGG organism pathway
Organism: Lactiplantibacillus paraplantarum (Prokaryotes > Bacteria > Bacilli > Lactiplantibacillus)
The steps and any description are KEGG's general ones. This genome's genes are matched to them by orthology.

Reaction sequence 1:
Step 1: Pyruvate + Thiamin diphosphate => 2-(alpha-Hydroxyethyl)thiamine diphosphate. Pyruvate + Thiamin diphosphate <=> 2-(alpha-Hydroxyethyl)thiamine diphosphate + CO2 (R00014, EC 1.2.4.1). Catalysed by pyruvate dehydrogenase E1 component subunit alpha: ASU28_09270; pyruvate dehydrogenase E1 component subunit beta: ASU28_09265.
Step 2: 2-(alpha-Hydroxyethyl)thiamine diphosphate + Enzyme N6-(lipoyl)lysine <=> [Dihydrolipoyllysine-residue acetyltransferase] S-acetyldihydrolipoyllysine + Thiamin diphosphate (R03270, EC 1.2.4.1). Catalysed by pyruvate dehydrogenase E1 component subunit alpha: ASU28_09270; pyruvate dehydrogenase E1 component subunit beta: ASU28_09265.
Step 3: [Dihydrolipoyllysine-residue acetyltransferase] S-acetyldihydrolipoyllysine => Acetyl-CoA + Enzyme N6-(dihydrolipoyl)lysine. Acetyl-CoA + Enzyme N6-(dihydrolipoyl)lysine <=> CoA + [Dihydrolipoyllysine-residue acetyltransferase] S-acetyldihydrolipoyllysine (R02569, EC 2.3.1.12). Catalysed by pyruvate dehydrogenase E2 component (dihydrolipoyllysine-residue acetyltransferase): ASU28_09260.
- Alternative to steps 1-3: Pyruvate => Acetyl-CoA. Pyruvate + CoA + NAD+ <=> Acetyl-CoA + CO2 + NADH + H+ (R00209, EC 1.2.1.104). Catalysed by pyruvate dehydrogenase E1 component subunit alpha: ASU28_09270; pyruvate dehydrogenase E1 component subunit beta: ASU28_09265; dihydrolipoyl dehydrogenase: ASU28_09255; pyruvate dehydrogenase E2 component (dihydrolipoyllysine-residue acetyltransferase): ASU28_09260.
Step 4: Enzyme N6-(dihydrolipoyl)lysine <=> Enzyme N6-(lipoyl)lysine. Enzyme N6-(dihydrolipoyl)lysine + NAD+ <=> Enzyme N6-(lipoyl)lysine + NADH + H+ (R07618, EC 1.8.1.4). Catalysed by dihydrolipoyl dehydrogenase: ASU28_09255.

Further reactions:
- Dihydrolipoylprotein => Enzyme N6-(dihydrolipoyl)lysine. Dihydrolipoylprotein + Lipoyl-carrier protein E2 <=> Glycine cleavage system H + Enzyme N6-(dihydrolipoyl)lysine (R12432, EC 2.3.1.204). Catalysed by lipoyl-[GcvH]:protein N-lipoyltransferase: ASU28_02250.
- Dihydrolipoylprotein <=> Lipoylprotein. Dihydrolipoylprotein + NAD+ <=> Lipoylprotein + NADH + H+ (R03815, EC 1.8.1.4). Catalysed by dihydrolipoyl dehydrogenase: ASU28_09255.
- (R)-Lipoate => Lipoyl-AMP. ATP + (R)-Lipoate <=> Diphosphate + Lipoyl-AMP (R07770, EC 6.3.1.20). Catalysed by lipoate---protein ligase: ASU28_11180, ASU28_11500.
- Octanoic acid => [Lipoyl-carrier protein E2]-N6-octanoyl-L-lysine. ATP + Octanoic acid + Lipoyl-carrier protein E2 <=> [Lipoyl-carrier protein E2]-N6-octanoyl-L-lysine + AMP + Diphosphate (R12429, EC 6.3.1.20). Catalysed by lipoate---protein ligase: ASU28_11180, ASU28_11500.
- (R)-Lipoate => Lipoylprotein. ATP + (R)-Lipoate + Glycine cleavage system H <=> Lipoylprotein + AMP + Diphosphate (R12433, EC 6.3.1.20). Catalysed by lipoate---protein ligase: ASU28_11180, ASU28_11500.
- Dihydrolipoate => Dihydrolipoyl-AMP. ATP + Dihydrolipoate <=> Dihydrolipoyl-AMP + Diphosphate (R12434). Catalysed by lipoate---protein ligase: ASU28_11180, ASU28_11500.
- (R)-Lipoate => Enzyme N6-(lipoyl)lysine. ATP + (R)-Lipoate + Lipoyl-carrier protein E2 <=> Enzyme N6-(lipoyl)lysine + AMP + Diphosphate (R12449, EC 6.3.1.20). Catalysed by lipoate---protein ligase: ASU28_11180, ASU28_11500.

Other genes on the map:
- ASU28_03675: glycine cleavage system protein H [K02437]
- ASU28_10180: glycine cleavage system protein H [K02437]

Name of this pathway: Lipoic acid metabolism - Lactiplantibacillus paraplantarum
KEGG pathway lpx00785
Class: Metabolism > Metabolism of cofactors and vitamins

Modules complete in this genome:
- Pyruvate oxidation, pyruvate => acetyl-CoA (M00307)
